# Cell adhesion molecules - Tyto alba (Barn owl)
KEGG pathway tala04514
Organism: Tyto alba (Barn owl) (Eukaryotes > Animals > Birds > Strigiformes)
Projected from a reference pathway through KEGG orthologs, so not all of it need apply to this organism.
Class: Environmental Information Processing > Signaling molecules and interaction

Interactions and regulation (reference wiring, genes placed by orthology)
  CD58 activates CD2.
  CLDN20 group (CLDN20, CLDN8, CLDN1, CLDN18, CLDN12, CLDN19, CLDN2, CLDN16, CLDN14, CLDN10, CLDN11, CLDN34, CLDN3, CLDN23, CLDN5, CLDN25, 104357585 [CLDN], 104359607 [CLDN], 104364113 [CLDN], 104366889 [CLDN], 104368890 [CLDN], 116964434 [CLDN]) binds CLDN20 group.
  116963234 [OCLN]/122153655 [OCLN] binds 116963234 [OCLN]/122153655 [OCLN].
  F11R binds F11R and ITGB2.
  NECTIN3 binds NECTIN1.
  CD80 activates CD28, CTLA4 and CD274.
  CD86 activates CD28 and CTLA4.
  ICOSLG activates 104361061 [ICOS], CD28 and CTLA4.
  VSIR activates IGSF11.
  CD274 activates CD80.
  116963341 [MHC1]/122153605 [MHC1] activates CD8A/CD8B and 122152786 [TRAV]/122152790 [TRAV]/104369276 [TRBV].
  F11R binds JAM2 and JAM3.
  JAM3 binds JAM2 and JAM3.
  JAM2 binds JAM2 and JAM3.
  116961436 [ESAM] binds 116961436 [ESAM].
  CDH5 binds CDH5.
  JAM3 binds ITGB2.
  CDH2/122153924 [CDH2] activates CDH2/122153924 [CDH2].
  NCAM1/NCAM2 binds NCAM1/NCAM2.
  CADM1 binds CADM1.
  NEGR1 binds NEGR1.
  NFASC binds the complex of CNTNAP1/116959947 [CNTNAP1] + CNTN1.
  CNTN2 binds the complex of CNTNAP2 + CNTN2.
  NECTIN1 activates NECTIN1.
  116960550 [CDH1] activates 116960550 [CDH1].
  116959429 [MHC2] group (116959429 [MHC2], 116960481 [MHC2], 116963012 [MHC2], 116963928 [MHC2], 116965766 [MHC2]) activates CD4 and 122152786 [TRAV]/122152790 [TRAV]/104369276 [TRBV].
  CD274 activates PDCD1.
  CD40 binds CD40LG.
  PECAM1 binds PECAM1.
  CD99L2/104359649 [CD99] binds CD99L2/104359649 [CD99].
  The complex of ITGA9 + ITGB1 activates VCAM1.
  VCAM1 binds ITGA4.
  JAM2 binds the complex of ITGB1 + ITGA4.
  The complex of ITGB1 + ITGA4 activates VCAM1.
  LRRC4C activates NTNG1.
  116964882 [MPZ]/122152535 [MPZ] binds 116964882 [MPZ]/122152535 [MPZ].
  116960550 [CDH1] binds 116960550 [CDH1].
  CDH2/122153924 [CDH2] binds CDH2/122153924 [CDH2].
  PDCD1LG2 activates PDCD1.
  ALCAM binds CD6.
  CD40LG activates CD40.
  CD28 activates CD80.
  CD58 binds CD2.
  JAM3 binds ITGB2.
  SELP binds SELPLG.
  SELPLG activates SELP and SELE.
  SELE binds GLG1.
  MADCAM1 binds ITGA4.
  NRXN3/NRXN1 activates NLGN4X/NLGN1/NLGN3.
  PTPRS binds SLITRK1 group (SLITRK1, SLITRK2, SLITRK4, SLITRK5, SLITRK6).
  PTPRD binds SLITRK3.
  ITGB2 activates CD226.
  PECAM1 activates PECAM1.
  CNTN1 activates NRCAM.
  NCAM1/NCAM2 activates NCAM1/NCAM2.
  CADM3 binds CADM3.
  PTPRM binds PTPRM.
  NFASC binds the complex of CNTNAP1/116959947 [CNTNAP1] + CNTN1.
  116959496 [CDH3] binds 116959496 [CDH3].
  116964630 [JAML] binds CXADR.
  CNTN2 binds CNTN2.
  CNTN2 binds the complex of CNTNAP2 + CNTN2.
  CDH4 activates CDH4.
  CDH15 binds CDH15.

Genes
  CD58 (104365827): LOW QUALITY PROTEIN: lymphocyte function-associated antigen 3 [K06492]
  CD2 (104365872): T-cell surface antigen CD2 isoform X1 [K06449]
  VSIR (116961410): V-type immunoglobulin domain-containing suppressor of T-cell activation [K23268]
  IGSF11 (104361138): immunoglobulin superfamily member 11 isoform X2 [K06791]
  CD80 (104359447): T-lymphocyte activation antigen CD80 [K05412]
  CD274 (104366269): programmed cell death 1 ligand 1 isoform X2 [K06745]
  CD28 (104365133): T-cell-specific surface glycoprotein CD28 isoform X1 [K06470]
  CD86 (104363276): T-lymphocyte activation antigen CD86 [K05413]
  CTLA4 (104359724): cytotoxic T-lymphocyte protein 4 isoform X1 [K06538]
  ICOSLG (104368945): ICOS ligand [K06710]
  104361061: inducible T-cell costimulator [K06713]
  116959429: class II histocompatibility antigen, B-L beta chain-like isoform X1 [K06752]
  116960481: LOW QUALITY PROTEIN: class II histocompatibility antigen, B-L beta chain [K06752]
  116963012: HLA class II histocompatibility antigen, DM beta chain [K06752]
  116963928: mamu class II histocompatibility antigen, DR alpha chain-like [K06752]
  116965766: class II histocompatibility antigen, M alpha chain [K06752]
  122152786: uncharacterized protein LOC122152786 [K10784]
  122152790: LOW QUALITY PROTEIN: uncharacterized protein LOC122152790 [K10784]
  104369276: T cell receptor beta constant 2 [K10785]
  CD4 (104360758): T-cell surface glycoprotein CD4 [K06454]
  116963341: class I histocompatibility antigen, F10 alpha chain [K06751]
  122153605: class I histocompatibility antigen, F10 alpha chain-like [K06751]
  CD8A (104369297): T-cell surface glycoprotein CD8 alpha chain [K06458]
  CD8B (104360491): LOW QUALITY PROTEIN: T-cell surface glycoprotein CD8 beta chain [K06459]
  PDCD1LG2 (104366270): programmed cell death 1 ligand 2 [K06708]
  CD276 (104367132): CD276 antigen [K06746]
  VTCN1 (104357615): V-set domain-containing T-cell activation inhibitor 1 isoform X1 [K06747]
  116961954: V-set domain containing T-cell activation inhibitor 1-like [K06747]
  PDCD1 (116960137): programmed cell death protein 1 isoform X1 [K06744]
  CD40 (104366601): tumor necrosis factor receptor superfamily member 5 [K03160]
  CD40LG (104364131): CD40 ligand [K03161]
  ALCAM (104362140): CD166 antigen isoform X1 [K06547]
  CD6 (116964512): T-cell differentiation antigen CD6 [K06456]
  CD226 (122153926): LOW QUALITY PROTEIN: CD226 antigen [K06567]
  ITGB2 (104363097): integrin beta-2 [K06464]
  PTPRC (104357041): receptor-type tyrosine-protein phosphatase C isoform X1 [K06478; EC 3.1.3.48]
  116960062: LOW QUALITY PROTEIN: sialoadhesin-like [K06548]
  NECTIN3 (104359076): nectin-3 isoform X1 [K06592]
  CLDN20 (104356942): claudin-20 [K06087]
  CLDN8 (104357584): claudin-8 [K06087]
  104357585: claudin-8-like [K06087]
  104359607: claudin-16 isoform X1 [K06087]
  CLDN1 (104361322): claudin-1 [K06087]
  CLDN18 (104361586): claudin-18 isoform X1 [K06087]
  CLDN12 (104362059): claudin-12 [K06087]
  CLDN19 (104362716): claudin-19 isoform X1 [K06087]
  104364113: claudin-22 [K06087]
  CLDN2 (104364624): claudin-2 [K06087]
  CLDN16 (104365977): claudin-16 [K06087]
  104366889: claudin-19 [K06087]
  CLDN14 (104366901): claudin-14 [K06087]
  CLDN10 (104367455): claudin-10 isoform X2 [K06087]
  104368890: claudin-4 [K06087]
  CLDN11 (104369385): claudin-11 [K06087]
  CLDN34 (116960153): claudin-34 [K06087]
  CLDN3 (116964213): claudin-3 [K06087]
  116964434: claudin-4-like [K06087]
  CLDN23 (116965178): claudin-23 [K06087]
  CLDN5 (116965351): claudin-5 [K06087]
  CLDN25 (122154123): putative claudin-25 [K06087]
  116963234: occludin [K06088]
  122153655: LOW QUALITY PROTEIN: occludin-like [K06088]
  F11R (116964719): junctional adhesion molecule A isoform X1 [K06089]
  JAM2 (104356279): junctional adhesion molecule B isoform X1 [K06735]
  JAM3 (104363881): junctional adhesion molecule C isoform X1 [K06785]
  116961436: endothelial cell-selective adhesion molecule-like [K06787]
  CDH5 (104367179): cadherin-5 [K06533]
  PECAM1 (104357529): platelet endothelial cell adhesion molecule isoform X1 [K06471]
  104359649: CD99 antigen isoform X1 [K06520]
  CD99L2 (116962406): CD99 antigen-like protein 2 isoform X1 [K06520]
  SELPLG (122154690): P-selectin glycoprotein ligand 1 [K06544]
  SELP (104358162): P-selectin isoform X1 [K06496]
  ITGA4 (104361571): integrin alpha-4 [K06483]
  ITGB1 (104368014): integrin beta-1 [K05719]
  ITGA9 (104362130): integrin alpha-9 [K06585]
  VCAM1 (104362392): vascular cell adhesion protein 1 isoform X1 [K06527]
  MADCAM1 (116961632): mucosal addressin cell adhesion molecule 1 [K06779]
  CD34 (104368434): hematopoietic progenitor cell antigen CD34 [K06474]
  GLG1 (104361339): Golgi apparatus protein 1 [K06816]
  SELE (104369322): E-selectin isoform X1 [K06494]
  116964630: junctional adhesion molecule-like isoform X1 [K28137]
  CXADR (104362183): coxsackievirus and adenovirus receptor isoform X1 [K06788]
  NECTIN1 (104366578): nectin-1 isoform X1 [K06081]
  CDH2 (104363343): cadherin-2 [K06736]
  122153924: LOW QUALITY PROTEIN: cadherin-2-like [K06736]
  NCAM1 (104357260): neural cell adhesion molecule 1 isoform X1 [K06491]
  NCAM2 (104361859): neural cell adhesion molecule 2 [K06491]
  CADM1 (116963818): cell adhesion molecule 1 isoform X1 [K06781]
  NEGR1 (104365758): neuronal growth regulator 1 [K06775]
  NTNG1 (104358906): netrin-G1 isoform X1 [K07522]
  LRRC4C (104369057): leucine-rich repeat-containing protein 4C [K07523]
  NTNG2 (104363003): netrin-G2 isoform X1 [K16359]
  PTPRF (104360052): receptor-type tyrosine-protein phosphatase F isoform X1 [K05695; EC 3.1.3.48]
  SDC1 (104357324): syndecan-1 [K06257]
  SDC2 (104367731): syndecan-2 [K16336]
  SDC3 (104365262): syndecan-3 [K16337]
  SDC4 (104359850): syndecan-4 [K16338]
  ITGAV (104359750): integrin alpha-V [K06487]
  ITGB8 (104362704): integrin beta-8 [K06591]
  ITGA8 (104364437): integrin alpha-8 isoform X1 [K06584]
  NRXN3 (104363941): neurexin 3 isoform X16 [K07377]
  NRXN1 (104366157): neurexin-1 isoform X1 [K07377]
  NLGN4X (104366520): neuroligin-4, X-linked isoform X1 [K07378]
  NLGN1 (104369469): neuroligin-1 isoform X1 [K07378]
  NLGN3 (116961281): neuroligin-3 isoform X1 [K07378]
  PTPRS (104366508): receptor-type tyrosine-protein phosphatase S isoform X1 [K06778; EC 3.1.3.48]
  SLITRK1 (104355466): SLIT and NTRK-like protein 1 isoform X1 [K25832]
  SLITRK2 (104369063): SLIT and NTRK-like protein 2 [K25833]
  SLITRK4 (104366855): SLIT and NTRK-like protein 4 isoform X3 [K25835]
  SLITRK5 (104368147): LOW QUALITY PROTEIN: SLIT and NTRK-like protein 5 [K25836]
  SLITRK6 (104369248): SLIT and NTRK-like protein 6 [K25837]
  PTPRD (104367891): receptor-type tyrosine-protein phosphatase delta isoform X1 [K06777; EC 3.1.3.48]
  SLITRK3 (104359618): LOW QUALITY PROTEIN: SLIT and NTRK-like protein 3 [K25834]
  CADM3 (104369099): cell adhesion molecule 3 isoform X1 [K06780]
  NRCAM (104368424): neuronal cell adhesion molecule isoform X11 [K06756]
  CNTN1 (104360021): contactin-1 [K06759]
  PTPRM (104367902): receptor-type tyrosine-protein phosphatase mu isoform X1 [K05693; EC 3.1.3.48]
  CNTN2 (104366260): contactin-2 [K06760]
  NFASC (104358145): neurofascin isoform X1 [K06757]
  116959947: contactin-associated protein 1 [K07379]
  CNTNAP1 (122152842): contactin-associated protein 1 [K07379]
  CNTNAP2 (104364983): contactin-associated protein-like 2 [K07380]
  116964882: LOW QUALITY PROTEIN: myelin protein P0 [K06770]
  122152535: LOW QUALITY PROTEIN: myelin protein P0-like [K06770]
  116960550: cadherin-1 [K05689]
  VCAN (104365673): versican core protein isoform X1 [K06793]
  ITGA6 (104360353): integrin alpha-6 isoform X1 [K06485]
  116959496: LOW QUALITY PROTEIN: B-cadherin-like [K06796]
  CDH4 (104361371): cadherin-4 isoform X1 [K06797]
  CDH15 (116959409): cadherin-15 [K06809]
  NEO1 (104362289): neogenin isoform X1 [K06766]
  122152934: glycoprotein Xg-like [K28730]
